Biotin biosynthesis in Clostridium kluyveri DSM 555

Class: Cofactor biosynthesis. Proteins placed by automatic annotation (unreviewed entries).

Sub-pathway: 7,8-diaminononanoate from 8-amino-7-oxononanoate (SAM route)
Step 1 of 1: adenosylmethionine--8-amino-7-oxononanoate transaminase (EC 2.6.1.62). Genes: bioA (CKL_0938, A5N6Q8)
  (8S)-8-amino-7-oxononanoate + S-adenosyl-L-methionine = S-adenosyl-4-methylsulfanyl-2-oxobutanoate + (7R,8S)-7,8-diammoniononanoate [RHEA:16861]

Sub-pathway: biotin from 7,8-diaminononanoate
Step 2 of 2: biotin synthase (EC 2.8.1.6). Genes: bioB2 (CKL_1696, A5N8V7)
  (4R,5S)-dethiobiotin + (sulfur carrier)-SH + 2 reduced [2Fe-2S]-[ferredoxin] + 2 S-adenosyl-L-methionine = (sulfur carrier)-H + biotin + 2 5'-deoxyadenosine + 2 L-methionine + 2 oxidized [2Fe-2S]-[ferredoxin] [RHEA:22060]
